One subsystem of Gemmobacter-aquarius (paromita98/RECONSTRUCTION-OF-GENOME-SCALE-METABOLIC-MODEL), a genome-scale metabolic model of Paragemmobacter aquarius: 4 reactions and 9 genes.

1. oxaloacetate carboxy-lyase (pyruvate-forming), EC 1.1.1.40
   H+ + Oxaloacetate => CO2 + Pyruvate  (cytosol)
   Genes: NZ_CP028918_1_889833_886393 or NZ_CP028918_1_2770679_2771884
   KEGG R00217; MetaNetX MNXR102097

2. D-4-Hydroxy-2-oxoglutarate glyoxylate-lyase, EC 4.1.1.112, 4.1.1.3, 7.2.4.2
   (2R)-2-hydroxy-4-oxopentanedioate <=> Pyruvate + Glyoxalate  (cytosol)
   Genes: NZ_CP028918_1_889833_886393

3. methyloxaloacetate carboxy-lyase (2-oxobutanoate-forming), EC 4.1.1.112, 4.1.1.3, 7.2.4.2
   H+ + Methyloxaloacetate => CO2 + 2-Oxobutyrate  (cytosol)
   Genes: NZ_CP028918_1_889833_886393
   KEGG R00995; MetaNetX MNXR106780

4. 5-carboxymethyl-2-hydroxymuconic-semialdehyde:NAD+ oxidoreductase, EC 1.2.1.60
   H2O + NAD + 5-Carboxymethyl-2-hydroxymuconic semialdehyde <=> 2 H+ + NADH + 5-Carboxymethyl-2-hydroxymuconate  (cytosol)
   Genes: NZ_CP028918_1_1433943_1432528 or NZ_CP028918_1_2025746_2024340 or NZ_CP028918_1_2453757_2452324 or NZ_CP028918_1_3376311_3377729 or NZ_CP028918_1_498098_499525 or NZ_CP028918_1_542245_540866 or NZ_CP028918_1_722600_724018
   KEGG R04418; MetaNetX MNXR94997

Subsystem: protocatechuate degradation I (meta-cleavage pathway)